A KEGG organism pathway
Organism: Staphylococcus ratti (Prokaryotes > Bacteria > Bacilli > Staphylococcus)
Derived from the reference map by orthology, which does not show that the pathway is active here.

## Reactions
L-Aspartate => 4-Phospho-L-aspartate. ATP + L-Aspartate <=> ADP + 4-Phospho-L-aspartate (R00480, EC 2.7.2.4). Catalysed by aspartate kinase: LN051_06635.
Sulfate => Adenylyl sulfate. ATP + Sulfate <=> Diphosphate + Adenylyl sulfate (R00529, EC 2.7.7.4). Catalysed by sulfate adenylyltransferase: sat (LN051_01240).
Pyruvate + L-Aspartate 4-semialdehyde => (2S,4S)-4-Hydroxy-2,3,4,5-tetrahydrodipicolinate. L-Aspartate 4-semialdehyde + Pyruvate <=> (2S,4S)-4-Hydroxy-2,3,4,5-tetrahydrodipicolinate + H2O (R10147, EC 4.3.3.7). Catalysed by 4-hydroxy-tetrahydrodipicolinate synthase: dapA (LN051_06365).
(2S,4S)-4-Hydroxy-2,3,4,5-tetrahydrodipicolinate => 2,3,4,5-Tetrahydrodipicolinate. 2,3,4,5-Tetrahydrodipicolinate + NAD+ + H2O <=> (2S,4S)-4-Hydroxy-2,3,4,5-tetrahydrodipicolinate + NADH + H+ (R04198, EC 1.17.1.8). Catalysed by 4-hydroxy-tetrahydrodipicolinate reductase: dapB (LN051_06360).
(2S,4S)-4-Hydroxy-2,3,4,5-tetrahydrodipicolinate => 2,3,4,5-Tetrahydrodipicolinate. 2,3,4,5-Tetrahydrodipicolinate + NADP+ + H2O <=> (2S,4S)-4-Hydroxy-2,3,4,5-tetrahydrodipicolinate + NADPH + H+ (R04199, EC 1.17.1.8). Catalysed by 4-hydroxy-tetrahydrodipicolinate reductase: dapB.

## Other genes on the map
LN051_06370: aspartate-semialdehyde dehydrogenase [K00133; EC 1.2.1.11]

This pathway is Monobactam biosynthesis - Staphylococcus ratti.
KEGG pathway srai00261
Class: Metabolism > Biosynthesis of other secondary metabolites

Monobactams are beta-lactam antibiotics containing a monocyclic beta-lactam nucleus, which is structurally different from penicillin and cephalosporin core structures with another fused ring. This diagram shows biosynthesis of nocardicin A, a naturally occurring monobactam, via the pentapeptide formed by condensation of L-4-hydroxyphenylglycine (L-pHPG), L-arginine and L-serine. Other naturally occurring monobactams are also shown but the biosynthetic pathway is not yet fully characterized. Sulfazecin and other 3-aminomonobactamic acid derivatives are derived from serine or threonine, and tabtoxinine-beta-lactam is a phytotoxin. Aztreonam, a synthetic monobactam originally isolated as SQ 26,180 from Chromobacterium violaceum, is the first clinically used monobactam.
